Pentose phosphate pathway in Stenotrophomonas daejeonensis JCM 16244
Subsystem of EMBL GEMs Stenotrophomonas daejeonensis JCM 16244, a genome-scale metabolic model of Stenotrophomonas daejeonensis JCM 16244. It holds 14 reactions and 12 genes.
The model file names no subsystems; reactions are grouped by the subsystem or pathway that their identifiers have in BiGG, VMH, KEGG or MetaCyc, so a group may be only a fragment of its pathway.

reaction | equation | compartment | EC | gene rule | PMID
Glucose 6-phosphate dehydrogenase | D-Glucose 6-phosphate + NADP+ <=> 6-phospho-D-glucono-1,5-lactone + H+ + NADPH | cytosol | 1.1.1.49 | WP_057642083.1 | -
6-phosphogluconolactonase | 6-phospho-D-glucono-1,5-lactone + H2O => 6-Phospho-D-gluconate + H+ | cytosol | 3.1.1.31 | WP_057642085.1 | -
6-phosphogluconate dehydratase | 6-Phospho-D-gluconate => 2-Dehydro-3-deoxy-D-gluconate 6-phosphate + H2O | cytosol | 4.2.1.12 | WP_057642086.1 | -
2-dehydro-3-deoxy-phosphogluconate aldolase | 2-Dehydro-3-deoxy-D-gluconate 6-phosphate => Glyceraldehyde 3-phosphate + Pyruvate | cytosol | 4.1.2.55 | WP_057640917.1 or WP_057641863.1 | -
Transaldolase | Glyceraldehyde 3-phosphate + Sedoheptulose 7-phosphate <=> D-Erythrose 4-phosphate + D-Fructose 6-phosphate | cytosol | 2.2.1.2 | WP_057640851.1 | -
Sedoheptulose 1,7-bisphosphate D-glyceraldehyde-3-phosphate-lyase | Sedoheptulose 1,7-bisphosphate <=> Dihydroxyacetone phosphate + D-Erythrose 4-phosphate | cytosol | 4.1.2.13 | - | -
Transketolase | D-Erythrose 4-phosphate + D-Xylulose 5-phosphate <=> D-Fructose 6-phosphate + Glyceraldehyde 3-phosphate | cytosol | 2.2.1.1 | WP_057640164.1 | -
Transketolase | Alpha-D-Ribose 5-phosphate + D-Xylulose 5-phosphate <=> Glyceraldehyde 3-phosphate + Sedoheptulose 7-phosphate | cytosol | 2.2.1.1 | WP_057640164.1 | -
Phosphofructokinase (s7p) | ATP + Sedoheptulose 7-phosphate => ADP + H+ + Sedoheptulose 1,7-bisphosphate | cytosol | 2.7.1.11 | WP_057639278.1 | -
Phosphogluconate dehydrogenase | 6-Phospho-D-gluconate + NADP+ => CO2 + NADPH + D-Ribulose 5-phosphate | cytosol | 1.1.1.44 | WP_057641133.1 | -
Ribulose 5-phosphate 3-epimerase | D-Ribulose 5-phosphate <=> D-Xylulose 5-phosphate | cytosol | 5.1.3.1 | WP_057641181.1 | -
Ribose-5-phosphate isomerase | Alpha-D-Ribose 5-phosphate <=> D-Ribulose 5-phosphate | cytosol | 5.3.1.6 | WP_057639298.1 | -
Glucose 6 phosphate isomerase | D-Glucose 6-phosphate <=> Beta D glucose 6 phosphate | cytosol | 5.3.1.9 | WP_057639845.1 | -
Beta-D-Glucose-6-phosphate NADP+ 1-oxoreductase | NADP+ + Beta D glucose 6 phosphate => 6-phospho-D-glucono-1,5-lactone + H+ + NADPH | cytosol | 1.1.1.49 | WP_057642083.1 | -